Cellular respiration > glycolysis
Digitaria exilis, MapMan bin assignment (PLAZA 5.0)

Identifier: 2.1
Parent bin: Cellular respiration
Child terms with annotated genes: Cellular respiration > glycolysis > cytosolic glycolysis (45); Cellular respiration > glycolysis > methylglyoxal degradation (16)

Cellular respiration > glycolysis > cytosolic glycolysis (45):
- Dexi1A01G0019580
- Dexi1A01G0026870
- Dexi1B01G0005180
- Dexi1B01G0018210
- Dexi1B01G0025720
- Dexi2A01G0014410
- Dexi2B01G0013410
- Dexi3A01G0010880
- Dexi3A01G0018400
- Dexi3B01G0010990
- Dexi3B01G0018890
- Dexi4A01G0000510
- Dexi4A01G0010040
- Dexi4A01G0012940
- Dexi4A01G0017080
- Dexi4A01G0020160
- Dexi4B01G0000610
- Dexi4B01G0003820
- Dexi4B01G0010390
- Dexi4B01G0016820
- Dexi4B01G0019650
- Dexi5A01G0003430
- Dexi5A01G0006510
- Dexi5A01G0013010
- Dexi5A01G0026340
- Dexi5A01G0032170
- Dexi5B01G0007020
- Dexi5B01G0013310
- Dexi5B01G0032330
- Dexi6A01G0002330
- Dexi6A01G0002340
- Dexi6A01G0011550
- Dexi6A01G0014740
- Dexi6B01G0002220
- Dexi6B01G0002230
- Dexi6B01G0009240
- Dexi6B01G0009630
- Dexi6B01G0013030
- Dexi7A01G0023010
- Dexi7B01G0023740
- Dexi9A01G0037070
- Dexi9B01G0035910
- DexiUA01G0023150
- DexiUA01G0024660
- PFK

Cellular respiration > glycolysis > methylglyoxal degradation (16):
Dexi2B01G0003470, Dexi7A01G0022630, Dexi7B01G0023320, Dexi1B01G0011550, Dexi3B01G0007060, Dexi1A01G0012450, Dexi2A01G0003620, Dexi9A01G0036820, Dexi7A01G0000560, Dexi2B01G0021860, Dexi6B01G0006010, Dexi6A01G0006530, Dexi9B01G0035520, Dexi3A01G0007090, Dexi7B01G0001540, Dexi2A01G0023200
